Proline biosynthesis in Microlunatus phosphovorus NM-1

Genome GCF_000270245.1 (Actinomycetota); 4 of 4 orthologous groups present.

- ProB, Glutamate 5-kinase (COG0263; EC 2.7.2.11): MLP_RS17425 (WP_013864476.1, 397 aa)
  L-glutamate + ATP = L-glutamyl 5-phosphate + ADP
- ProA, Gamma-glutamyl phosphate reductase (COG0014; EC 1.2.1.41): MLP_RS17370 (WP_013864465.1, 411 aa)
  L-glutamate 5-semialdehyde + phosphate + NADP(+) = L-glutamyl 5-phosphate + NADPH + H(+)
- ProC, Pyrroline-5-carboxylate reductase (COG0345; EC 1.5.1.2): MLP_RS22940 (WP_013865589.1, 260 aa), MLP_RS23210 (WP_013865652.1, 292 aa)
  (1) L-proline + NAD(+) = (S)-1-pyrroline-5-carboxylate + NADH + 2 H(+). (2) L-proline + NADP(+) = (S)-1-pyrroline-5-carboxylate + NADPH + 2 H(+)
- OCDMu, Ornithine cyclodeaminase (COG2423; EC 4.3.1.12): MLP_RS01060 (WP_013861127.1, 307 aa), MLP_RS17065 (WP_013864404.1, 330 aa)
  L-ornithine = L-proline + NH4(+)
